Ether lipid biosynthesis in Phaeodactylum tricornutum CCAP 1055/1

Class: Glycerolipid metabolism. Proteins placed by automatic annotation (unreviewed entries).

Member: alkylglycerone-phosphate synthase (EC 2.5.1.26). Genes: PHATR_44190 (B5Y5M7)
  a long chain fatty alcohol + a 1-acylglycerone 3-phosphate = a 1-O-alkylglycerone 3-phosphate + a long-chain fatty acid + H(+) [RHEA:36171]
